TRNA-queuosine biosynthesis in Candidimonas nitroreducens

Class: tRNA modification. Proteins placed by automatic annotation (unreviewed entries).

Member: preQ1 synthase (EC 1.7.1.13). Genes: queF (CEY11_03195, A0A225N3Z7)
  7-aminomethyl-7-carbaguanine + 2 NADP(+) = 7-cyano-7-carbaguanine + 2 NADPH + 3 H(+) [RHEA:13409]
Member: tRNA-guanosine(34) preQ1 transglycosylase (EC 2.4.2.29). Genes: tgt (CEY11_08445, A0A225MLL4)
  7-aminomethyl-7-carbaguanine + guanosine(34) in tRNA = 7-aminomethyl-7-carbaguanosine(34) in tRNA + guanine [RHEA:24104]
Member: S-adenosylmethionine:tRNA ribosyltransferase-isomerase (EC 2.4.99.17). Genes: queA (CEY11_08440, A0A225MLC4)
  7-aminomethyl-7-carbaguanosine(34) in tRNA + S-adenosyl-L-methionine = epoxyqueuosine(34) in tRNA + adenine + L-methionine + 2 H(+) [RHEA:32155]
Member: epoxyqueuosine reductase (EC 1.17.99.6). Genes: queH (CEY11_03160, A0A225MXE1)
  epoxyqueuosine(34) in tRNA + AH2 = queuosine(34) in tRNA + A + H2O [RHEA:32159]
